Polypeptide chain elongation in Streptomyces aidingensis

Class: Protein biosynthesis. Proteins placed by automatic annotation (unreviewed entries).

Other members. Genes: efp (SAMN05421773_10916, A0A1I1P7N4)
